# Virion - Adenovirus - Molossus molossus (Pallas's mastiff bat)
KEGG pathway mmf03267
Organism: Molossus molossus (Pallas's mastiff bat) (Eukaryotes > Animals > Mammals > Chiroptera)
The steps and any description are KEGG's general ones. This genome's genes are matched to them by orthology.
Class: Genetic Information Processing > Information processing in viruses

Genes:
* 118636933: membrane cofactor protein-like isoform X1 [K04007]
* 118637287: membrane cofactor protein-like [K04007]
* 118637288: membrane cofactor protein-like [K04007]
* 118637745: membrane cofactor protein-like [K04007]
* CD80 (118617671): T-lymphocyte activation antigen CD80 [K05412]
* CD86 (118617834): T-lymphocyte activation antigen CD86 isoform X1 [K05413]
* CXADR (118617770): coxsackievirus and adenovirus receptor [K06788]
